L-valine degradation in Ciona intestinalis

Class: Amino-acid degradation. Proteins placed by automatic annotation (unreviewed entries).

Member: 3-hydroxyisobutyrate dehydrogenase (EC 1.1.1.31). Genes: LOC100178943 (F7BMB7)
  3-hydroxy-2-methylpropanoate + NAD(+) = 2-methyl-3-oxopropanoate + NADH + H(+) [RHEA:17681]
Member: 3-hydroxyisobutyryl-CoA hydrolase (EC 3.1.2.4). Genes: ENSCING00000003202.3 (F6S360)
  3-hydroxy-2-methylpropanoyl-CoA + H2O = 3-hydroxy-2-methylpropanoate + CoA + H(+) [RHEA:20888]
